Target: C10orf120
Organism: Homo sapiens
Evidence: text mining, prediction, high-throughput screens or automatic expansion of pathway diagrams; not curated as such by hand
Identifier: Q5SQS8
Protein name: Uncharacterized protein C10orf120

Text-mined or predicted regulation:
1. Transcription factors without a cited paper, each regulates transcription of C10orf120: CEBPA, CTCF, EGR1, FOXA1, SOX2, STAT1 [PAZAR, DoRothEA confidence D]

Intercellular roles and location: intracellular